Protein modification > glycosylation > N-linked glycosylation > dolichol-phosphate-glucose synthase (ALG5)
Spirodela polyrhiza, MapMan bin assignment (PLAZA 5.0)

Identifier: 18.1.1.3
Parent bin: Protein modification > glycosylation > N-linked glycosylation

Genes assigned to this bin (1):
- Spipo29G0024400
